Organism: Canis lupus familiaris

Receptors in cell-cell communication lists:
1. [this ligand]: listed by ConnectomeDB2025; inferred from the human pair; PMID 25171406

Ligand: LOC487173